Pathway: Glycerolipid metabolism - Ornithobacterium rhinotracheale DSM 15997
KEGG pathway orh00561
Organism: Ornithobacterium rhinotracheale DSM 15997 (Prokaryotes > Bacteria > Bacteroidota > Ornithobacterium)
The steps and any description are KEGG's general ones. This genome's genes are matched to them by orthology.
Class: Metabolism > Lipid metabolism

## Reactions
1-Acyl-sn-glycerol 3-phosphate => Phosphatidate. Phosphatidate + CoA <=> 1-Acyl-sn-glycerol 3-phosphate + Acyl-CoA (R02241, EC 2.3.1.51). Catalysed by 1-acyl-sn-glycerol-3-phosphate acyltransferase: Ornrh_1571.
1,2-Diacyl-sn-glycerol => Phosphatidate. ATP + 1,2-Diacyl-sn-glycerol <=> ADP + Phosphatidate (R02240, EC 2.7.1.107). Catalysed by diacylglycerol kinase (ATP): Ornrh_0247.
Digalactosyl-diacylglycerol => 1,2-Diacyl-3-beta-D-galactosyl-sn-glycerol. Digalactosyl-diacylglycerol + H2O <=> 1,2-Diacyl-3-beta-D-galactosyl-sn-glycerol + D-Galactose (R04470, EC 3.2.1.22). Catalysed by alpha-galactosidase: Ornrh_1411, Ornrh_0266.
